Organism: Zoysia japonica ssp. nagirizaki
Source: MapMan bin assignment (PLAZA 5.0)

Genes assigned to this bin (5):
Zjn_sc00004.1.g09030.1.sm.mkhc, Zjn_sc00004.1.g09040.1.sm.mkhc, Zjn_sc00004.1.g09050.1.am.mkhc, Zjn_sc00022.1.g04280.1.am.mk, Zjn_sc00092.1.g00630.1.am.mkhc

MapMan bin: Cellular respiration > oxidative phosphorylation > alternative NAD(P)H dehydrogenase activities > alternative oxidase (AOx)
Identifier: 2.4.2.2
Parent bin: Cellular respiration > oxidative phosphorylation > alternative NAD(P)H dehydrogenase activities
